# Cell wall organisation > hemicellulose > arabinogalactan > biosynthesis > beta-1,6-glucuronosyltransferase

Organism: Lonicera japonica
Source: MapMan bin assignment (PLAZA 5.0)

Genes assigned to this bin (2):
- Lju41A28G111
- Lj2A96T69

Identifier: 21.2.5.1.3
Parent bin: Cell wall organisation > hemicellulose > arabinogalactan > biosynthesis
